Organism: Bacteroides reticulotermitis JCM 10512. Proteins placed by automatic annotation (unreviewed entries).

Sub-pathway: menaquinol from 1,4-dihydroxy-2-naphthoate
Step 1 of 2: 1,4-dihydroxy-2-naphthoate polyprenyltransferase (EC 2.5.1.74). Genes: menA (JCM10512_3627, W4UX76)
  an all-trans-polyprenyl diphosphate + 1,4-dihydroxy-2-naphthoate + H(+) = a 2-demethylmenaquinol + CO2 + diphosphate [RHEA:26478]

Not placed at a step:
Member: 2-succinyl-5-enolpyruvyl-6-hydroxy-3-cyclohexene-1-carboxylic-acid synthase (EC 2.2.1.9). Genes: menD (JCM10512_3063, W4UV53)
  isochorismate + 2-oxoglutarate + H(+) = 5-enolpyruvoyl-6-hydroxy-2-succinyl-cyclohex-3-ene-1-carboxylate + CO2 [RHEA:25593]
Member: 1,4-dihydroxy-2-naphthoyl-CoA synthase (EC 4.1.3.36). Genes: menB (JCM10512_3064, W4UVS3)
  2-succinylbenzoyl-CoA + H(+) = 1,4-dihydroxy-2-naphthoyl-CoA + H2O [RHEA:26562]

Pathway: menaquinone biosynthesis (quinol/quinone metabolism) in Bacteroides reticulotermitis JCM 10512.
